# Exopolysaccharide biosynthesis - Gallibacterium salpingitidis
KEGG pathway gss00543
Organism: Gallibacterium salpingitidis (Prokaryotes > Bacteria > other Gammaproteobacteria > Gallibacterium)
Projected from a reference pathway through KEGG orthologs, so not all of it need apply to this organism.
Class: Metabolism > Glycan biosynthesis and metabolism

Extracellular polysaccharides or exopolysaccharides (EPS) are diverse macromolecules synthesized by microorganisms and secreted into the surrounding environment. Major parts of biofilms for bacterial communities are formed by exopolysaccharides, such as colonic acid, alginate, Psl polysaccharide, poly-N-acetyl-glucosamine and vibrio polysaccharide. Other examples of EPSs include amylovoran and stewartan in plant-pathogenic bacteria, as well as industrially used xanthan.

## Genes
  wecA (NYR30_08865): UDP-N-acetylglucosamine--undecaprenyl-phosphate N-acetylglucosaminephosphotransferase [K02851; EC 2.7.8.33, 2.7.8.35]
  cysE (NYR30_11260): serine O-acetyltransferase [K00640; EC 2.3.1.30]
